# Redox homeostasis > low-molecular-weight scavengers > glutathione metabolism > glutathione degradation

Organism: Galdieria sulphuraria
Source: MapMan bin assignment (Mercator4 X4, Ensembl Plants 39)

Redox homeostasis > low-molecular-weight scavengers > glutathione metabolism > glutathione degradation > gamma-glutamyl cyclotransferase (1):
- Gasu_08580 (cation transport protein ChaC)

Redox homeostasis > low-molecular-weight scavengers > glutathione metabolism > glutathione degradation > oxoprolinase (1):
Gasu_27340

Identifier: 10.3.3.2
Parent bin: Redox homeostasis > low-molecular-weight scavengers > glutathione metabolism
Child terms with annotated genes: Redox homeostasis > low-molecular-weight scavengers > glutathione metabolism > glutathione degradation > gamma-glutamyl cyclotransferase (1); Redox homeostasis > low-molecular-weight scavengers > glutathione metabolism > glutathione degradation > oxoprolinase (1)
